Pentose and glucuronate interconversion in Sinomicrobium pectinilyticum

Class: Carbohydrate metabolism. Proteins placed by automatic annotation (unreviewed entries).

Member: mannonate dehydratase (EC 4.2.1.8). Genes: uxuA (ED312_13175, A0A3N0EAN8)
  D-mannonate = 2-dehydro-3-deoxy-D-gluconate + H2O [RHEA:20097]
Member: glucuronate isomerase (EC 5.3.1.12). Genes: uxaC (ED312_01225, A0A3N0F547)
  aldehydo-D-galacturonate = keto-D-tagaturonate [RHEA:27702]
  D-glucuronate = D-fructuronate [RHEA:13049]
